Organism: Pseudomonas rhizosphaerae. Proteins placed by automatic annotation (unreviewed entries).

Sub-pathway: 3,4-dihydroxybenzoate from 3-dehydroquinate
Step 2 of 2: 3-dehydroshikimate dehydratase (EC 4.2.1.118). Genes: LT40_19540 (A0A089ZRJ0)
  3-dehydroshikimate = 3,4-dihydroxybenzoate + H2O [RHEA:24848]

Pathway: 3,4-dihydroxybenzoate biosynthesis (aromatic compound metabolism) in Pseudomonas rhizosphaerae.
